RNA polymerase - Babesia bigemina
KEGG pathway bbig03020
Organism: Babesia bigemina (Eukaryotes > Protists > Alveolates > Apicomplexans)
Derived from the reference map by orthology, which does not show that the pathway is active here.
Only part of this genome's gene assignments is listed here.
Class: Genetic Information Processing > Transcription

[Genes]
- BBBOND_0107150: DNA directed RNA polymerase, putative [K02999; EC 2.7.7.6]
- BBBOND_0201970: DNA-directed RNA polymerase, beta subunit, putative [K03002; EC 2.7.7.6]
- BBBOND_0207580: DNA-DIRECTED RNA POLYMERASE II LARGEST SUBUNIT protein,putative [K03006; EC 2.7.7.6]
- BBBOND_0202030: DNA-directed RNA polymerase [K03010; EC 2.7.7.6]
- BBBOND_0306380: DNA-DIRECTED RNA POLYMERASE III, putative [K03018; EC 2.7.7.6]
- BBBOND_0302350: DNA-DIRECTED RNA POLYMERASE BETA SUBUNIT, putative [K03021; EC 2.7.7.6]
- BBBOND_0211320: DNA-directed RNA polymerase, alpha subunit, N terminal domain containing protein, putative [K03027]
- BBBOND_0211190: DNA-directed RNA polymerase subunit [K03040; EC 2.7.7.6]
- BBBOND_0402580: DNA-directed RNA polymerase, alpha subunit, putative [K03040; EC 2.7.7.6]
